Acetyl-CoA biosynthesis in Domibacillus aminovorans

Class: Metabolic intermediate biosynthesis. Proteins placed by automatic annotation (unreviewed entries).

Sub-pathway: acetyl-CoA from acetate
Step 1 of 2: acetate kinase (EC 2.7.2.1). Genes: ackA (AWH49_13990, A0A177L7K7)
  acetate + ATP = acetyl phosphate + ADP [RHEA:11352]
